Histidine biosynthesis in Trueperella pyogenes TP6375

Genome GCF_000612055.1 (Actinomycetota); 9 of 11 orthologous groups present.

- PrsA, Phosphoribosylpyrophosphate synthetase (COG0462; EC 2.7.6.1): CQ11_RS05690 (WP_024963945.1, 327 aa)
- HisG, ATP phosphoribosyltransferase (COG0040; EC 2.4.2.17): CQ11_RS00575 (WP_024964116.1, 281 aa)
- HisI2, Phosphoribosyl-ATP pyrophosphohydrolase (COG0140; EC 3.6.1.31): CQ11_RS00580 (WP_024964117.1, 87 aa)
- HisI1, Phosphoribosyl-AMP cyclohydrolase (COG0139; EC 3.5.4.19): CQ11_RS00305 (WP_025295637.1, 122 aa)
- HisA, Phosphoribosylformimino-5-aminoimidazole carboxamide ribonucleotide (ProFAR) isomerase (COG0106; EC 5.3.1.16): CQ11_RS02625 (WP_025295958.1, 244 aa)
- HisF, Imidazole glycerol-phosphate, synthase subunit (COG0107; EC 4.3.2.10): CQ11_RS00300 (WP_025295636.1, 254 aa)
- HisH, Imidazole glycerol-phosphate synthase, glutamine amidotransferase subunit (COG0118; EC 4.3.2.10): CQ11_RS02630 (WP_025295959.1, 215 aa)
- HisB2, Imidazole glycerol-phosphate dehydratase (COG0131; EC 4.2.1.19): CQ11_RS02640 (WP_025295961.1, 199 aa)
- HisD, Histidinol dehydrogenase (COG0141; EC 1.1.1.23): CQ11_RS02650 (WP_025295963.1, 441 aa)
Not found in this genome: HisB1/GmhB (COG0241), HIS2 (COG1387)
